Amino acid metabolism > biosynthesis > aspartate family > asparagine > omega-amidase
Aegilops tauschii, MapMan bin assignment (PLAZA 5.0)

Identifier: 4.1.2.1.4
Parent bin: Amino acid metabolism > biosynthesis > aspartate family > asparagine

Genes assigned to this bin (2):
- AET4Gv20708800
- AET7Gv20435200
